Glycerophospholipid metabolism - Takifugu flavidus (sansaifugu)
KEGG pathway tfs00564
Organism: Takifugu flavidus (sansaifugu) (Eukaryotes > Animals > Fishes > other Teleostei)
Projected from a reference pathway through KEGG orthologs, so not all of it need apply to this organism.
Class: Metabolism > Lipid metabolism

Phosphatidylcholine (PC) biosynthesis, choline => PC (module M00090, complete in this genome):
(1) Choline => Choline phosphate. ATP + Choline <=> ADP + Choline phosphate (R01021, EC 2.7.1.32). Catalysed by choline/ethanolamine kinase: chkb (130536077), chka (130536928).
(2) Choline phosphate => CDP-choline. CTP + Choline phosphate <=> Diphosphate + CDP-choline (R01890, EC 2.7.7.15). Catalysed by choline-phosphate cytidylyltransferase: pcyt1ba (130514120), pcyt1bb (130538101), pcyt1aa (130538353).
(3) CDP-choline => Phosphatidylcholine. CDP-choline + 1,2-Diacyl-sn-glycerol <=> CMP + Phosphatidylcholine (R01321, EC 2.7.8.2). Catalysed by diacylglycerol cholinephosphotransferase: chpt1 (130519140); choline/ethanolamine phosphotransferase: cept1b (130523899).

Phosphatidylcholine (PC) biosynthesis, PE => PC (module M00091, complete in this genome):
(1) Phosphatidylethanolamine => Phosphatidyl-N-methylethanolamine. S-Adenosyl-L-methionine + Phosphatidylethanolamine <=> S-Adenosyl-L-homocysteine + Phosphatidyl-N-methylethanolamine (R02056, EC 2.1.1.17). Catalysed by phosphatidylethanolamine/phosphatidyl-N-methylethanolamine N-methyltransferase: pemt (130532657).
(2) Phosphatidyl-N-methylethanolamine => Phosphatidyl-N-dimethylethanolamine. S-Adenosyl-L-methionine + Phosphatidyl-N-methylethanolamine <=> S-Adenosyl-L-homocysteine + Phosphatidyl-N-dimethylethanolamine (R03424, EC 2.1.1.71). Catalysed by phosphatidylethanolamine/phosphatidyl-N-methylethanolamine N-methyltransferase: pemt.
(3) Phosphatidyl-N-dimethylethanolamine => Phosphatidylcholine. S-Adenosyl-L-methionine + Phosphatidyl-N-dimethylethanolamine <=> S-Adenosyl-L-homocysteine + Phosphatidylcholine (R01320, EC 2.1.1.71). Catalysed by phosphatidylethanolamine/phosphatidyl-N-methylethanolamine N-methyltransferase: pemt.

Phosphatidylethanolamine (PE) biosynthesis, ethanolamine => PE (module M00092, complete in this genome):
(1) Ethanolamine => Ethanolamine phosphate. ATP + Ethanolamine <=> ADP + Ethanolamine phosphate (R01468, EC 2.7.1.82). Catalysed by ethanolamine kinase: etnk1 (130519334), etnk2 (130524987), zgc:113516 (130536254); choline/ethanolamine kinase: chkb, chka.
(2) Ethanolamine phosphate => CDP-ethanolamine. CTP + Ethanolamine phosphate <=> Diphosphate + CDP-ethanolamine (R02038, EC 2.7.7.14). Catalysed by ethanolamine-phosphate cytidylyltransferase: 130515401, pcyt2 (130527689).
(3) CDP-ethanolamine => Phosphatidylethanolamine. CDP-ethanolamine + 1,2-Diacyl-sn-glycerol <=> CMP + Phosphatidylethanolamine (R02057, EC 2.7.8.1). Catalysed by ethanolaminephosphotransferase: selenoi (130516604); choline/ethanolamine phosphotransferase: cept1b.

Phosphatidylethanolamine (PE) biosynthesis, PA => PS => PE (module M00093, partly present):
(1) Phosphatidate => CDP-diacylglycerol. CTP + Phosphatidate <=> Diphosphate + CDP-diacylglycerol (R01799, EC 2.7.7.41). Catalysed by phosphatidate cytidylyltransferase: cds1 (130526241), cds2 (130526570).
(2) CDP-diacylglycerol => Phosphatidylserine. Reaction R01800. No gene is listed for this step.
(3) Phosphatidylserine => Phosphatidylethanolamine. Phosphatidylserine <=> Phosphatidylethanolamine + CO2 (R02055, EC 4.1.1.65). Catalysed by phosphatidylserine decarboxylase: pisd (130517286).

Further reactions:
Choline => Acetylcholine. Acetyl-CoA + Choline <=> CoA + Acetylcholine (R01023, EC 2.3.1.6). Catalysed by choline O-acetyltransferase: chata (130533638), 130533844.
Acetylcholine => Choline. Acetylcholine + H2O <=> Choline + Acetate (R01026, EC 3.1.1.7). Catalysed by acetylcholinesterase: 130519435, ache (130522571).
Choline phosphate => Choline. Choline phosphate + H2O <=> Choline + Orthophosphate (R06871, EC 3.1.3.75). Catalysed by phosphoethanolamine/phosphocholine phosphatase: phospho1 (130515374), 130525248.
Phosphatidylcholine => Phosphatidate. Phosphatidylcholine + H2O <=> Phosphatidate + Choline (R01310, EC 3.1.4.4). Catalysed by phospholipase D1/2: pld1b (130514225), pld2 (130537893), pld1a (130540276); phospholipase D3/4: 130513169, pld3 (130534615).
Phosphatidate => 1,2-Diacyl-sn-glycerol. Phosphatidate + H2O <=> 1,2-Diacyl-sn-glycerol + Orthophosphate (R02239, EC 3.1.3.4). Catalysed by phospholipid phosphatase: 130512939, plpp1a (130517596), plpp2b (130528867), plpp3 (130529160), 130538934; phosphatidate phosphatase LPIN: 130513657, lpin1b (130515956), lpin1a (130521544), zgc:123305 (130524883), lpin2 (130538310); diacylglycerol diphosphate phosphatase / phosphatidate phosphatase: plpp5 (130526119), plpp4 (130533963).
1,2-Diacyl-sn-glycerol => Phosphatidate. ATP + 1,2-Diacyl-sn-glycerol <=> ADP + Phosphatidate (R02240, EC 2.7.1.107). Catalysed by diacylglycerol kinase (ATP): dgki (130519213), dgkza (130522266), si:dkey-172j4.3 (130523100), dgkg (130523203), dgkab (130524893), dgke (130527311), dgkaa (130529915), 130531444, 130535452, dgkzb (130536285).
Phosphatidylcholine => 1-Acyl-sn-glycero-3-phosphocholine. Phosphatidylcholine + H2O <=> 1-Acyl-sn-glycero-3-phosphocholine + Fatty acid (R01315, EC 3.1.1.4). Catalysed by secretory phospholipase A2: pla2g10 (130514997), 130517184, pla2g3 (130517617), pla2g1b (130526068), pla2g12a (130527756), 130527917, pla2g12b (130533593), proca1 (130534821); phospholipase B1, membrane-associated: si:dkey-177p2.18 (130516081), 130516497, plb1 (130540069); cytosolic phospholipase A2: 130515138, 130515176, 130520709, pla2g4ab (130528700); calcium-independent phospholipase A2: pla2g6 (130526776); HRAS-like suppressor 3: plaat1l (130523416), 130531863, 130531864.
1-Acyl-sn-glycero-3-phosphocholine => Phosphatidylcholine. Acyl-CoA + 1-Acyl-sn-glycero-3-phosphocholine <=> CoA + Phosphatidylcholine (R01318, EC 2.3.1.23). Catalysed by lysophosphatidylcholine acyltransferase / lyso-PAF acetyltransferase: lpcat2 (130516094), lpcat1 (130518226), 130532544; lysophospholipid acyltransferase: lpcat4 (130523243); lysophospholipid acyltransferase 5: lpcat3 (130532971).
Phosphatidylcholine => 2-Acyl-sn-glycero-3-phosphocholine. Phosphatidylcholine + H2O <=> 2-Acyl-sn-glycero-3-phosphocholine + Fatty acid (R01316, EC 3.1.1.32). Catalysed by HRAS-like suppressor 3: plaat1l, 130531863, 130531864.
Phosphatidylcholine => 1-Acyl-sn-glycero-3-phosphocholine. Phosphatidylcholine + Sterol <=> 1-Acyl-sn-glycero-3-phosphocholine + Steryl ester (R02114, EC 2.3.1.43). Catalysed by lecithin-cholesterol acyltransferase: lcat (130536432).
1-Acyl-sn-glycero-3-phosphocholine => sn-Glycero-3-phosphocholine. 1-Acyl-sn-glycero-3-phosphocholine + H2O <=> sn-Glycero-3-phosphocholine + Fatty acid (R02746, EC 3.1.1.5). Catalysed by lysophospholipase I: lypla1 (130513915); lysophospholipase III: pla2g15 (130536436); phospholipase B1, membrane-associated: si:dkey-177p2.18, 130516497, plb1; lysophospholipid hydrolase: 130517465, pnpla6 (130519896).
sn-Glycero-3-phosphocholine => sn-Glycerol 3-phosphate + Choline. sn-Glycero-3-phosphocholine + H2O <=> Choline + sn-Glycerol 3-phosphate (R01030, EC 3.1.4.2). Catalysed by glycerophosphocholine phosphodiesterase GPCPD1: gpcpd1 (130515835).
sn-Glycerol 3-phosphate <=> Glycerone phosphate. sn-Glycerol 3-phosphate + NAD+ <=> Glycerone phosphate + NADH + H+ (R00842, EC 1.1.1.8). Catalysed by glycerol-3-phosphate dehydrogenase (NAD+): 130522277, 130530667.
Glycerone phosphate => Acylglycerone phosphate. Acyl-CoA + Glycerone phosphate <=> CoA + Acylglycerone phosphate (R01013, EC 2.3.1.42). Catalysed by glyceronephosphate O-acyltransferase: gnpat2 (130515957), gnpat (130516289).
1-Acyl-sn-glycerol 3-phosphate => Phosphatidate. Phosphatidate + CoA <=> 1-Acyl-sn-glycerol 3-phosphate + Acyl-CoA (R02241, EC 2.3.1.51). Catalysed by lysophosphatidate acyltransferase: agpat2 (130517099); lysocardiolipin and lysophospholipid acyltransferase: lclat1 (130540075); lysophospholipid acyltransferase 1/2: mboat2a (130513250), mboat1 (130532220); lysophosphatidic acid acyltransferase / lysophosphatidylinositol acyltransferase: agpat4 (130533314), agpat3 (130540001); lysophosphatidiate acyltransferase: agpat5 (130533708).
sn-Glycerol 3-phosphate <=> Glycerone phosphate. sn-Glycerol 3-phosphate + FAD <=> Glycerone phosphate + FADH2 (R00848, EC 1.1.5.3). Catalysed by glycerol-3-phosphate dehydrogenase: gpd2 (130523289).
sn-Glycerol 3-phosphate => 1-Acyl-sn-glycerol 3-phosphate. sn-Glycerol 3-phosphate + Acyl-CoA <=> 1-Acyl-sn-glycerol 3-phosphate + CoA (R00851, EC 2.3.1.15). Catalysed by glycerol-3-phosphate O-acyltransferase 1/2: gpat2 (130526238), gpam (130539891); glycerol-3-phosphate O-acyltransferase 3/4: gpat3 (130517023), gpat4 (130525290), agpat9l (130525357).
Phosphatidylcholine => Phosphatidylserine. Phosphatidylcholine + L-Serine <=> Phosphatidylserine + Choline (R07377). Catalysed by phosphatidylserine synthase 1: ptdss1b (130518513), ptdss1a (130533124).
Phosphatidylserine => 2-Acyl-sn-glycero-3-phosphoserine. Phosphatidylserine + H2O <=> 2-Acyl-sn-glycero-3-phosphoserine + Fatty acid (R04034, EC 3.1.1.111, 3.1.1.32). Catalysed by phosphatidylserine sn-1 acylhydrolase: pla1a (130537830); HRAS-like suppressor 3: plaat1l, 130531863, 130531864.
2-Acyl-sn-glycero-3-phosphocholine => sn-Glycero-3-phosphocholine. 2-Acyl-sn-glycero-3-phosphocholine + H2O <=> sn-Glycero-3-phosphocholine + Fatty acid (R02747, EC 3.1.1.5). Catalysed by lysophospholipase II: lypla2 (130517818); phospholipase B1, membrane-associated: si:dkey-177p2.18, 130516497, plb1; lysophospholipid hydrolase: 130517465, pnpla6.
Phosphatidylethanolamine => Phosphatidate. Phosphatidylethanolamine + H2O <=> Ethanolamine + Phosphatidate (R02051, EC 3.1.4.4). Catalysed by phospholipase D1/2: pld1b, pld2, pld1a; phospholipase D3/4: 130513169, pld3.
Phosphatidylethanolamine => Ethanolamine phosphate + 1,2-Diacyl-sn-glycerol. Phosphatidylethanolamine + H2O <=> 1,2-Diacyl-sn-glycerol + Ethanolamine phosphate (R02052, EC 3.1.4.62). Catalysed by sphingomyelin synthase / ceramide phosphoethanolamine synthase / phosphatidylethanolamine phospholipase C: 130523063, sgms2a (130527751), sgms1a (130534005).
Ethanolamine phosphate => Acetaldehyde. Ethanolamine phosphate + H2O <=> Acetaldehyde + Ammonia + Orthophosphate (R00748, EC 4.2.3.2). Catalysed by ethanolamine-phosphate phospho-lyase: etnppl (130522077).
Ethanolamine phosphate => N-Methylethanolamine phosphate. S-Adenosyl-L-methionine + Ethanolamine phosphate <=> S-Adenosyl-L-homocysteine + N-Methylethanolamine phosphate (R02037, EC 2.1.1.103). Catalysed by phosphoethanolamine N-methyltransferase: 130530992, 130531151.
N-Methylethanolamine phosphate => Phosphodimethylethanolamine. S-Adenosyl-L-methionine + N-Methylethanolamine phosphate <=> S-Adenosyl-L-homocysteine + Phosphodimethylethanolamine (R06868, EC 2.1.1.103). Catalysed by phosphoethanolamine N-methyltransferase: 130530992, 130531151.
Phosphodimethylethanolamine => Choline phosphate. S-Adenosyl-L-methionine + Phosphodimethylethanolamine <=> S-Adenosyl-L-homocysteine + Choline phosphate (R06869, EC 2.1.1.103). Catalysed by phosphoethanolamine N-methyltransferase: 130530992, 130531151.
Ethanolamine phosphate => Ethanolamine. Ethanolamine phosphate + H2O <=> Ethanolamine + Orthophosphate (R06870, EC 3.1.3.75). Catalysed by phosphoethanolamine/phosphocholine phosphatase: phospho1, 130525248.
Phosphatidylethanolamine => 1-Acyl-sn-glycero-3-phosphoethanolamine. Phosphatidylethanolamine + H2O <=> 1-Acyl-sn-glycero-3-phosphoethanolamine + Fatty acid (R02053, EC 3.1.1.4). Catalysed by secretory phospholipase A2: pla2g10, 130517184, pla2g3, pla2g1b, pla2g12a, 130527917, pla2g12b, proca1; phospholipase B1, membrane-associated: si:dkey-177p2.18, 130516497, plb1; cytosolic phospholipase A2: 130515138, 130515176, 130520709, pla2g4ab; calcium-independent phospholipase A2: pla2g6; HRAS-like suppressor 3: plaat1l, 130531863, 130531864.
1-Acyl-sn-glycero-3-phosphoethanolamine => sn-Glycero-3-phosphoethanolamine. 1-Acyl-sn-glycero-3-phosphoethanolamine + H2O <=> Fatty acid + sn-Glycero-3-phosphoethanolamine (R03416, EC 3.1.1.5). Catalysed by lysophospholipase I: lypla1; phospholipase B1, membrane-associated: si:dkey-177p2.18, 130516497, plb1; lysophospholipid hydrolase: 130517465, pnpla6.
sn-Glycero-3-phosphoethanolamine => Ethanolamine + sn-Glycerol 3-phosphate. sn-Glycero-3-phosphoethanolamine + H2O <=> Ethanolamine + sn-Glycerol 3-phosphate (R01470, EC 3.1.4.2). Catalysed by glycerophosphocholine phosphodiesterase GPCPD1: gpcpd1.
1-Acyl-sn-glycero-3-phosphoethanolamine => Phosphatidylethanolamine. Phosphatidylethanolamine + CoA <=> 1-Acyl-sn-glycero-3-phosphoethanolamine + Acyl-CoA (R04480, EC 2.3.1.23). Catalysed by lysophospholipid acyltransferase: lpcat4; lysophospholipid acyltransferase 5: lpcat3; lysophospholipid acyltransferase 1/2: mboat2a, mboat1.
Phosphatidylethanolamine => 2-Acyl-sn-glycero-3-phosphoethanolamine. Phosphatidylethanolamine + H2O <=> 2-Acyl-sn-glycero-3-phosphoethanolamine + Fatty acid (R02054, EC 3.1.1.32). Catalysed by HRAS-like suppressor 3: plaat1l, 130531863, 130531864.
2-Acyl-sn-glycero-3-phosphoethanolamine => sn-Glycero-3-phosphoethanolamine. 2-Acyl-sn-glycero-3-phosphoethanolamine + H2O <=> Fatty acid + sn-Glycero-3-phosphoethanolamine (R03417, EC 3.1.1.5). Catalysed by lysophospholipase II: lypla2; phospholipase B1, membrane-associated: si:dkey-177p2.18, 130516497, plb1; lysophospholipid hydrolase: 130517465, pnpla6.
Phosphatidylethanolamine => Phosphatidylserine. Phosphatidylethanolamine + L-Serine <=> Phosphatidylserine + Ethanolamine (R07376, EC 2.7.8.29). Catalysed by phosphatidylserine synthase 2: ptdss2 (130536749).
CDP-diacylglycerol => Phosphatidylglycerophosphate. CDP-diacylglycerol + sn-Glycerol 3-phosphate <=> CMP + Phosphatidylglycerophosphate (R01801, EC 2.7.8.5). Catalysed by CDP-diacylglycerol---glycerol-3-phosphate 3-phosphatidyltransferase: 130533008.
CDP-diacylglycerol + Phosphatidylglycerol => Cardiolipin. Phosphatidylglycerol + CDP-diacylglycerol <=> Cardiolipin + CMP (R02030, EC 2.7.8.41). Catalysed by cardiolipin synthase (CMP-forming): crls1 (130534097).
Monolysocardiolipin => Cardiolipin. Acyl-CoA + Monolysocardiolipin <=> CoA + Cardiolipin (R09037, EC 2.3.1.-). Catalysed by monolysocardiolipin acyltransferase: tafazzin (130530738); lysocardiolipin and lysophospholipid acyltransferase: lclat1.
CDP-diacylglycerol => 1-Phosphatidyl-D-myo-inositol. CDP-diacylglycerol + myo-Inositol <=> CMP + 1-Phosphatidyl-D-myo-inositol (R01802, EC 2.7.8.11). Catalysed by CDP-diacylglycerol--inositol 3-phosphatidyltransferase: cdipt (130514791).
1-Acylglycerophosphoinositol => 1-Phosphatidyl-D-myo-inositol. Acyl-CoA + 1-Acylglycerophosphoinositol <=> CoA + 1-Phosphatidyl-D-myo-inositol (R09034, EC 2.3.1.-). Catalysed by lysocardiolipin and lysophospholipid acyltransferase: lclat1; lysophospholipid acyltransferase 7: mboat7 (130532965); lysophosphatidic acid acyltransferase / lysophosphatidylinositol acyltransferase: agpat4, agpat3.
1-Acyl-sn-glycero-3-phosphoserine => Phosphatidylserine. Acyl-CoA + 1-Acyl-sn-glycero-3-phosphoserine <=> CoA + Phosphatidylserine (R09035, EC 2.3.1.-). Catalysed by lysophospholipid acyltransferase: lpcat4; lysophospholipid acyltransferase 5: lpcat3; lysophospholipid acyltransferase 1/2: mboat2a, mboat1.
1-Acyl-sn-glycero-3-phosphoglycerol => Phosphatidylglycerol. Acyl-CoA + 1-Acyl-sn-glycero-3-phosphoglycerol <=> CoA + Phosphatidylglycerol (R09036, EC 2.3.1.-). Catalysed by lysophosphatidylcholine acyltransferase / lyso-PAF acetyltransferase: lpcat2, lpcat1, 130532544; lysophospholipid acyltransferase: lpcat4; lysocardiolipin and lysophospholipid acyltransferase: lclat1; lysophosphatidylglycerol acyltransferase 1: lpgat1 (130516405).

Modules complete in this genome:
Phosphatidylcholine (PC) biosynthesis, choline => PC (M00090)
Phosphatidylcholine (PC) biosynthesis, PE => PC (M00091)
Phosphatidylethanolamine (PE) biosynthesis, ethanolamine => PE (M00092)
